Organism: Streptomyces triticagri. Proteins placed by automatic annotation (unreviewed entries).

Sub-pathway: 2-oxobutanoate from pyruvate
Step 1 of 3: (R)-citramalate synthase (EC 2.3.3.21). Genes: DY218_26540 (A0A372LYG5)
  pyruvate + acetyl-CoA + H2O = (3R)-citramalate + CoA + H(+) [RHEA:19045]

Sub-pathway: L-isoleucine from 2-oxobutanoate
Step 1 of 4: acetolactate synthase (EC 2.2.1.6). Genes: DY218_02580 (A0A372MB77), DY218_02585 (A0A372MCT2)
  2 pyruvate + H(+) = (2S)-2-acetolactate + CO2 [RHEA:25249]
Step 2 of 4: ketol-acid reductoisomerase (NADP(+)) (EC 1.1.1.86); ketol-acid reductoisomerase [NAD(P)(+)] (EC 1.1.1.383). Genes: ilvC (DY218_02575, A0A372MBB9)
  (2R)-2,3-dihydroxy-3-methylbutanoate + NADP(+) = (2S)-2-acetolactate + NADPH + H(+) [RHEA:22068]
  (2R,3R)-2,3-dihydroxy-3-methylpentanoate + NADP(+) = (S)-2-ethyl-2-hydroxy-3-oxobutanoate + NADPH + H(+) [RHEA:13493]
Step 3 of 4: dihydroxy-acid dehydratase (EC 4.2.1.9). Genes: ilvD (DY218_08265, A0A372M8K7)
  (2R,3R)-2,3-dihydroxy-3-methylpentanoate = (S)-3-methyl-2-oxopentanoate + H2O [RHEA:27694]
  (2R)-2,3-dihydroxy-3-methylbutanoate = 3-methyl-2-oxobutanoate + H2O [RHEA:24809]
Step 4 of 4: branched-chain-amino-acid transaminase (EC 2.6.1.42). Genes: DY218_26530 (A0A372LZ87)
  L-leucine + 2-oxoglutarate = 4-methyl-2-oxopentanoate + L-glutamate [RHEA:18321]
  L-isoleucine + 2-oxoglutarate = (S)-3-methyl-2-oxopentanoate + L-glutamate [RHEA:24801]
  L-valine + 2-oxoglutarate = 3-methyl-2-oxobutanoate + L-glutamate [RHEA:24813]

Not placed at a step:
Other members. Genes: DY218_19295 (A0A372M2M2)

Pathway: L-isoleucine biosynthesis (amino-acid biosynthesis) in Streptomyces triticagri.
